Biosynthesis of ansamycins in Chlamydophila abortus (strain S26/3)
Subsystem of Path2Models BMID000000141383, a genome-scale metabolic model of Chlamydophila abortus (strain S26/3). It holds 1 reaction and 1 gene.
The model assigns no subsystems; reactions are grouped by the KEGG pathway of their KEGG reaction, so a group may be only a fragment of its pathway. Arrows are two-way because the pipeline did not curate directions.

1. sedoheptulose-7-phosphate:D-glyceraldehyde-3-phosphate glycolaldehydetransferase, EC 2.2.1.-, 2.2.1.1
   sedoheptulose 7-phosphate(2-) + 1-deoxy-1-imino-D-erythrose 4-phosphate <-> 3-amino-3-deoxy-D-fructose 6-phosphate + D-ribose 5-phosphate  (intracellular)
   Genes: CAB841